# Steroid degradation - Marinobacterium aestuarii
KEGG pathway mars00984
Organism: Marinobacterium aestuarii (Prokaryotes > Bacteria > other Gammaproteobacteria > Marinobacterium)
The steps and any description are KEGG's general ones. This genome's genes are matched to them by orthology.
Class: Metabolism > Xenobiotics biodegradation and metabolism

## Reactions
  3-[(3aS,4S,5R,7aS)-5-Hydroxy-7a-methyl-1-oxooctahydro-1H-inden-4-yl]-3-oxopropanoyl-CoA => Acetyl-CoA + (3aS,4S,5R,7aS)-5-Hydroxy-7a-methyl-1-oxooctahydro-1H-indene-4-carboxyl-CoA. 3-[(3aS,4S,5R,7aS)-5-Hydroxy-7a-methyl-1-oxooctahydro-1H-inden-4-yl]-3-oxopropanoyl-CoA + CoA <=> (3aS,4S,5R,7aS)-5-Hydroxy-7a-methyl-1-oxooctahydro-1H-indene-4-carboxyl-CoA + Acetyl-CoA (R13479, EC 2.3.1.16). Catalysed by acetyl-CoA acyltransferase: fadA (A8C75_18700), A8C75_19260.
  9-Carboxy-6-methyl-3,7-dioxononanoyl-CoA => Acetyl-CoA + 7-Carboxy-4-methyl-5-oxoheptanoyl-CoA. 9-Carboxy-6-methyl-3,7-dioxononanoyl-CoA + CoA <=> 7-Carboxy-4-methyl-5-oxoheptanoyl-CoA + Acetyl-CoA (R13483, EC 2.3.1.16). Catalysed by acetyl-CoA acyltransferase: fadA, A8C75_19260.
  3,24-Dioxocholest-4-en-26-oyl-CoA => Propanoyl-CoA + 3-Oxochol-4-en-24-oyl-CoA. 3,24-Dioxocholest-4-en-26-oyl-CoA + CoA <=> 3-Oxochol-4-en-24-oyl-CoA + Propanoyl-CoA (R13467, EC 2.3.1.16). Catalysed by acetyl-CoA acyltransferase: fadA, A8C75_19260.
  3,22-Dioxochol-4-en-24-oyl-CoA => Acetyl-CoA + 3-Oxopregnene-20-carboxyl-CoA. 3,22-Dioxochol-4-en-24-oyl-CoA + CoA <=> 3-Oxopregnene-20-carboxyl-CoA + Acetyl-CoA (R13471, EC 2.3.1.16). Catalysed by acetyl-CoA acyltransferase: fadA, A8C75_19260.

## Compounds on the reference map, across all species
Pyruvate; Acetyl-CoA; Succinyl-CoA; Propanoyl-CoA; Cholesterol; Androstenedione; Propanal; Testosterone; Cholest-4-en-3-one; 5alpha-Androstane-3,17-dione; Dehydroepiandrosterone; 3,4-Dihydroxy-9,10-secoandrosta-1,3,5(10)-triene-9,17-dione; 3-Hydroxy-5,9,17-trioxo-4,5:9,10-disecoandrosta-1(10),2-dien-4-oate; 4-Hydroxy-2-oxohexanoic acid; Epiandrosterone; 2-Hydroxy-cis-hex-2,4-dienoate; 9alpha-Hydroxyandrosta-1,4-diene-3,17-dione; 3-Hydroxy-9,10-secoandrosta-1,3,5(10)-triene-9,17-dione; Androsta-1,4-diene-3,17-dione; 3-[(3aS,4S,7aS)-7a-Methyl-1,5-dioxo-octahydro-1H-inden-4-yl]propanoate; 5-Androstene-3,17-dione; 3-[(3aS,4S,7aS)-7a-Methyl-1,5-dioxo-octahydro-1H-inden-4-yl]propanoyl-CoA; (25R)-3-Oxocholest-4-en-26-oate; (25S)-3-Oxocholest-4-en-26-oyl-CoA; Delta4-Dafachronic acid; 3-Oxochol-4-en-24-oyl-CoA; 3-[(3aS,4S,5R,7aS)-5-Hydroxy-7a-methyl-1-oxooctahydro-1H-inden-4-yl]propanoyl-CoA; (2E)-3-[(3aS,4S,5R,7aS)-5-Hydroxy-7a-methyl-1-oxooctahydro-1H-inden-4-yl]prop-2-enoyl-CoA; 3-[(3aS,4S,5R,7aS)-5-Hydroxy-7a-methyl-1-oxooctahydro-1H-inden-4-yl]-3-hydroxypropanoyl-CoA; 3-[(3aS,4S,5R,7aS)-5-Hydroxy-7a-methyl-1-oxooctahydro-1H-inden-4-yl]-3-oxopropanoyl-CoA; (3aS,4S,5R,7aS)-5-Hydroxy-7a-methyl-1-oxooctahydro-1H-indene-4-carboxyl-CoA; (7aS)-7a-Methyl-1,5-dioxo-2,3,5,6,7,7a-hexahydro-1H-indene-4-carboxyl-CoA; 3-Oxocholest-4,24-dien-26-oyl-CoA; (25R)-3-Oxocholest-4-en-26-oyl-CoA; 24-Hydroxy-3-oxocholest-4-en-26-oyl-CoA; 3,24-Dioxocholest-4-en-26-oyl-CoA; 3-Oxochol-4,22-dien-24-oyl-CoA; (22S)-Hydroxy-3-oxochol-4-en-24-oyl-CoA; 3,22-Dioxochol-4-en-24-oyl-CoA; 3-Oxopregnene-20-carboxyl-CoA; 3-Oxo-4,17-pregnadiene-20-carboxyl-CoA; 17-Hydroxy-3-oxo-4-pregnene-20-carboxyl-CoA; (3R)-2-(2-carboxyethyl)-3-methyl-6-oxocyclohex-1-ene-1-carboxyl-CoA; 9-Carboxy-6-methyl-3,7-dioxononanoyl-CoA; 7-Carboxy-4-methyl-5-oxoheptanoyl-CoA; (2E)-7-Carboxy-4-methyl-5-oxohept-2-enoyl-CoA; 7-Carboxy-3-hydroxy-4-methyl-5-oxoheptanoyl-CoA; 7-Carboxy-4-methyl-3,5-dioxoheptanoyl-CoA; 5-Carboxy-2-methyl-3-oxopentanoyl-CoA

## Related pathways
  Glycolysis / Gluconeogenesis; Citrate cycle (TCA cycle); Steroid biosynthesis; Propanoate metabolism
